Pathway: Neuroactive ligand signaling - Nomascus leucogenys (northern white-cheeked gibbon)
KEGG pathway nle04082
Organism: Nomascus leucogenys (northern white-cheeked gibbon) (Eukaryotes > Animals > Mammals > Primates)
Projected from a reference pathway through KEGG orthologs, so not all of it need apply to this organism.
Class: Environmental Information Processing > Signaling molecules and interaction

Neuroactive ligand signaling is a process where receptors and ligands on the cell membrane initiate intracellular signaling pathways. It plays a crucial role in the development of various brain disorders.

## Interactions and regulation (reference wiring, genes placed by orthology)
- L-Glutamate is linked to GRM1/GRM5, GRM2 group (GRM2, GRM3, GRM4, GRM6, GRM7, GRM8), GRIN3A group (GRIN3A, GRIN3B, GRIN1, GRIN2A, GRIN2B, GRIN2D, 100607001 [GRIN2C], 115838268 [GRIN2C]), GRIA1 group (GRIA1, GRIA2, GRIA3, GRIA4), GRIK1 group (GRIK1, GRIK2, GRIK3, GRIK4, GRIK5) and SLC1A1 group (SLC1A1, SLC1A2, SLC1A3, SLC1A6, SLC1A7) (relation type not given).
- GRM1/GRM5 activates GNAQ and GNAS/115830355 [GNAS].
- GNAQ activates PLCB1 group (PLCB1, PLCB4, PLCB3, PLCB2).
- PLCB1 group is linked to PRKCA/PRKCB/PRKCG via Diacylglycerol.
- GNAS/115830355 [GNAS] activates ADCY1 group (ADCY1, ADCY2, ADCY3, ADCY5, ADCY6, ADCY7, ADCY8, ADCY9, ADCY4).
- ADCY1 group is linked to PRKACA/PRKACB/PRKACG via 3',5'-Cyclic AMP.
- GRM2 group activates GNB5 group (GNB5, GNAI3, GNAI2, GNAI1, GNAO1, GNB1, GNB2, GNB3, GNG3, GNG4, GNG5, GNG7, GNG10, GNG11, GNGT1, GNGT2, GNG13, GNG2, GNG12, GNG14, GNB4, GNG8, 100586578 [GNG5], 115834702 [GNG10], 115834220 [GNG13]).
- GNB5 group inhibits ADCY2 group (ADCY1, ADCY2, ADCY3, ADCY5, ADCY6, ADCY7, ADCY8, ADCY9, ADCY4, GABRR1, GABRR3, 100591160 [GABRR]).
- Calcium cation/Sodium cation is linked to GRIN3A group (relation type not given).
- Sodium cation is linked to GRIA1 group (relation type not given).
- L-Adrenaline/L-Noradrenaline is linked to ADRA1D/ADRA1B/ADRA1A, ADRB1/ADRB2, ADRA2A/ADRA2B/ADRA2C and SLC6A2 (relation type not given).
- ADRA1D/ADRA1B/ADRA1A activates GNA11/GNAQ.
- GNA11/GNAQ activates PLCB1 group.
- ADRA2A/ADRA2B/ADRA2C activates GNB5 group.
- GNB5 group inhibits ADCY1 group.
- ADRB1/ADRB2 activates GNAS/115830355 [GNAS].
- L-Adrenaline/L-Noradrenaline is linked to SLC18A2/SLC18A1 (relation type not given).
- Sodium cation/Calcium cation is linked to GRIK1 group (relation type not given).
- L-Glutamate is linked to SLC17A8/SLC17A6/SLC17A7 (relation type not given).
- Histamine is linked to HRH1, HRH2 and HRH3 (relation type not given).
- HRH3 activates GNB5 group.
- HRH2 activates GNAS/115830355 [GNAS].
- HRH1 activates GNA11/GNAQ.
- Histamine is linked to SLC18A2/SLC18A1 (relation type not given).
- 4-Aminobutanoate is linked to GABBR2/GABBR1, GABRR1 group (GABRR1, GABRR3, GABRA5, GABRA6, GABRA1, GABRA2, GABRA4, GABRA3, GABRB2, GABRB3, GABRB1, GABRD, GABRE, GABRG2, GABRG1, GABRG3, GABRP, GABRQ, 100591160 [GABRR]) and SLC6A1 group (SLC6A1, SLC6A11, SLC6A12, SLC6A13) (relation type not given).
- GABBR2/GABBR1 activates GNB5 group.
- Glycine is linked to GLRA1/GLRB/GLRA3 and SLC6A5/SLC6A9 (relation type not given).
- Cl- is linked to GLRA1/GLRB/GLRA3 (relation type not given).
- 4-Aminobutanoate is linked to SLC32A1 (relation type not given).
- ATP/ADP/UTP is linked to P2RY1 group (P2RY1, P2RY2, P2RY4, P2RY6, P2RY11) (relation type not given).
- P2RY1 group activates GNA11/GNAQ.
- ATP is linked to P2RY11 (relation type not given).
- P2RY11 activates GNAS/115830355 [GNAS].
- Acetylcholine is linked to CHRM1/CHRM3/CHRM5, CHRM2/CHRM4 and CHRNA3 group (CHRNA3, CHRNA4, CHRNA7, CHRNB2, CHRNB4, CHRNA6) (relation type not given).
- CHRM2/CHRM4 activates GNB5 group.
- CHRM1/CHRM3/CHRM5 activates GNA11/GNAQ.
- Glycine is linked to SLC32A1 (relation type not given).
- ADP/UDP-glucose is linked to P2RY13/P2RY12/P2RY14 (relation type not given).
- P2RY13/P2RY12/P2RY14 activates GNB5 group.
- ATP is linked to P2RX2 group (P2RX2, P2RX1, P2RX3, P2RX4, P2RX5, P2RX6) (relation type not given).
- ATP is linked to ADORA1/ADORA3 (relation type not given).
- ADORA1/ADORA3 activates GNAS/115830355 [GNAS].
- Adenosine is linked to ADORA2A/ADORA2B (relation type not given).
- ADORA2A/ADORA2B activates GNB5 group.
- Sodium cation/Calcium cation is linked to P2RX2 group (relation type not given).
- ACHE is linked to CHAT via Choline.
- CHAT is linked to SLC18A3 via Acetylcholine.
- Sodium cation/Calcium cation is linked to CHRNA3 group (relation type not given).
- POMC activates MC3R/MC4R.
- MC3R/MC4R activates GNAS/115830355 [GNAS].
- ATP is linked to SLC17A9 (relation type not given).
- Dopamine is linked to DRD1, DRD5, DRD2/DRD3/DRD4 and SLC6A3 (relation type not given).
- DRD1 activates GNAQ.
- DRD2/DRD3/DRD4 activates GNB5 group.
- GNB5 group inhibits ADCY5.
- DRD5 activates GNAL/GNAS/115830355 [GNAS].
- GNAL/GNAS/115830355 [GNAS] activates ADCY5.
- ADCY5 is linked to PRKACA/PRKACB/PRKACG via 3',5'-Cyclic AMP.
- Dopamine is linked to SLC18A2/SLC18A1 (relation type not given).
- AGRP inhibits MC3R/MC4R.
- POMC activates OGFR group (OGFR, OGFRL1, OPRD1, OPRK1, OPRL1, OPRM1).
- OGFR group activates GNB5 group.
- PDYN activates OGFR group.
- PENK activates OGFR group.
- TAC4/TAC1 activates TACR1.
- TACR1 activates GNA11/GNAQ.
- Serotonin is linked to HTR2A/HTR2C/HTR2B, HTR4/HTR6/HTR7, HTR1D group (HTR1D, HTR1E, HTR1B, HTR1F, HTR1A, HTR5A, 100606372 [HTR5]), HTR3B group (HTR3B, HTR3A, HTR3E, 100604165 [HTR3]) and SLC6A4 (relation type not given).
- HTR1D group activates GNB5 group.
- HTR4/HTR6/HTR7 activates GNAS/115830355 [GNAS].
- HTR2A/HTR2C/HTR2B activates GNA11/GNAQ.
- TAC1 activates TACR2.
- TACR2 activates GNA11/GNAQ.
- TAC3 activates TACR3.
- TACR3 activates GNA11/GNAQ.
- Sodium cation is linked to HTR3B group (relation type not given).
- Serotonin is linked to SLC18A2/SLC18A1 (relation type not given).

## Genes
- CHAT (100584675): LOW QUALITY PROTEIN: choline O-acetyltransferase [K00623; EC 2.3.1.6]
- ACHE (100579679): acetylcholinesterase isoform X3 [K01049; EC 3.1.1.7]
- PRKCA (100591651): protein kinase C alpha type isoform X1 [K02677; EC 2.7.11.13]
- CHRM1 (100586653): muscarinic acetylcholine receptor M1 [K04129]
- CHRM2 (100593190): muscarinic acetylcholine receptor M2 [K04130]
- CHRM3 (100597211): muscarinic acetylcholine receptor M3 [K04131]
- CHRM4 (115830495): muscarinic acetylcholine receptor M4 [K04132]
- CHRM5 (100600187): muscarinic acetylcholine receptor M5 [K04133]
- ADRA1A (100584192): alpha-1A adrenergic receptor isoform X1 [K04135]
- ADRA1B (100601962): alpha-1B adrenergic receptor [K04136]
- ADRA1D (100600693): alpha-1D adrenergic receptor [K04137]
- ADRA2A (100586093): alpha-2A adrenergic receptor [K04138]
- ADRA2B (100599451): alpha-2B adrenergic receptor [K04139]
- ADRA2C (100591173): alpha-2C adrenergic receptor [K04140]
- ADRB1 (100606030): beta-1 adrenergic receptor [K04141]
- ADRB2 (100589389): beta-2 adrenergic receptor [K04142]
- DRD1 (100582870): D(1A) dopamine receptor [K04144]
- DRD2 (100589985): D(2) dopamine receptor isoform X1 [K04145]
- DRD3 (100594342): D(3) dopamine receptor isoform X1 [K04146]
- DRD4 (100605969): D(4) dopamine receptor [K04147]
- HRH1 (100604110): histamine H1 receptor [K04149]
- HRH2 (100583531): histamine H2 receptor isoform X3 [K04150]
- HRH3 (100604546): histamine H3 receptor isoform X1 [K04151]
- HTR1D (100580305): 5-hydroxytryptamine receptor 1D [K04153]
- HTR1E (100581883): 5-hydroxytryptamine receptor 1E [K04153]
- HTR1B (100589189): 5-hydroxytryptamine receptor 1B [K04153]
- HTR1F (100590795): 5-hydroxytryptamine receptor 1F [K04153]
- HTR1A (100595976): 5-hydroxytryptamine receptor 1A [K04153]
- HTR2A (100585054): 5-hydroxytryptamine receptor 2A isoform X1 [K04157]
- HTR2C (100600461): 5-hydroxytryptamine receptor 2C isoform X1 [K04157]
- HTR2B (105739571): 5-hydroxytryptamine receptor 2B isoform X1 [K04157]
- HTR4 (100591985): 5-hydroxytryptamine receptor 4 isoform X2 [K04160]
- HTR5A (100600678): 5-hydroxytryptamine receptor 5A [K04161]
- 100606372: 5-hydroxytryptamine receptor 5B-like [K04161]
- HTR6 (100600295): 5-hydroxytryptamine receptor 6 [K04162]
- HTR7 (100585771): 5-hydroxytryptamine receptor 7 isoform X1 [K04163]
- MC3R (100606144): melanocortin receptor 3 [K04201]
- MC4R (100594461): melanocortin receptor 4 [K04202]
- OPRD1 (100588863): delta-type opioid receptor [K04213]
- OPRK1 (100587333): kappa-type opioid receptor isoform X1 [K04214]
- OPRM1 (100585188): mu-type opioid receptor isoform X5 [K04215]
- OPRL1 (100582688): nociceptin receptor [K04216]
- TACR1 (100594377): substance-P receptor [K04222]
- TACR2 (100595004): substance-K receptor [K04223]
- TACR3 (100605722): neuromedin-K receptor [K04224]
- ADORA1 (100599470): LOW QUALITY PROTEIN: adenosine receptor A1 [K04265]
- ADORA2A (100596960): adenosine receptor A2a [K04266]
- ADORA2B (100600364): adenosine receptor A2b [K04267]
- ADORA3 (100603318): adenosine receptor A3 isoform X1 [K04268]
- P2RY2 (100585422): P2Y purinoceptor 2 [K04269]
- P2RY1 (100585436): P2Y purinoceptor 1 [K04270]
- P2RY4 (100581075): P2Y purinoceptor 4 isoform X2 [K04271]
- P2RY6 (100583533): P2Y purinoceptor 6 isoform X1 [K04272]
- P2RY12 (100581100): P2Y purinoceptor 12 [K04298]
- P2RY14 (100580776): P2Y purinoceptor 14 [K04299]
- PRKACA (100579779): cAMP-dependent protein kinase catalytic subunit alpha [K04345; EC 2.7.11.11]
- PRKACB (100583577): cAMP-dependent protein kinase catalytic subunit beta isoform X8 [K04345; EC 2.7.11.11]
- PRKACG (100607741): LOW QUALITY PROTEIN: cAMP-dependent protein kinase catalytic subunit gamma [K04345; EC 2.7.11.11]
- GNG12 (100584569): guanine nucleotide-binding protein G(I)/G(S)/G(O) subunit gamma-12 [K04347]
- GNG14 (115836971): LOW QUALITY PROTEIN: putative guanine nucleotide-binding protein G(I)/G(S)/G(O) subunit gamma-14 [K04347]
- GNAO1 (100599912): guanine nucleotide-binding protein G(o) subunit alpha isoform X1 [K04534]
- GNB1 (100583137): guanine nucleotide-binding protein G(I)/G(S)/G(T) subunit beta-1 [K04536]
- GNB2 (100590367): guanine nucleotide-binding protein G(I)/G(S)/G(T) subunit beta-2 isoform X1 [K04537]
- GNB4 (100589215): guanine nucleotide-binding protein subunit beta-4 [K04538]
- GNB5 (100594371): guanine nucleotide-binding protein subunit beta-5 isoform X1 [K04539]
- GNG3 (100579986): guanine nucleotide-binding protein G(I)/G(S)/G(O) subunit gamma-3 [K04540]
- GNG4 (100591313): guanine nucleotide-binding protein G(I)/G(S)/G(O) subunit gamma-4 [K04541]
- 100586578: guanine nucleotide-binding protein G(I)/G(S)/G(O) subunit gamma-5 [K04542]
- GNG5 (115837666): guanine nucleotide-binding protein G(I)/G(S)/G(O) subunit gamma-5 [K04542]
- GNG7 (115830866): guanine nucleotide-binding protein G(I)/G(S)/G(O) subunit gamma-7 [K04543]
- GNG8 (115833531): guanine nucleotide-binding protein G(I)/G(S)/G(O) subunit gamma-8 [K04544]
- GNG10 (100581702): guanine nucleotide-binding protein G(I)/G(S)/G(O) subunit gamma-10 [K04545]
- 115834702: guanine nucleotide-binding protein G(I)/G(S)/G(O) subunit gamma-10-like [K04545]
- GNG11 (100593358): guanine nucleotide-binding protein G(I)/G(S)/G(O) subunit gamma-11 [K04546]
- GNG13 (115831194): guanine nucleotide-binding protein G(I)/G(S)/G(O) subunit gamma-13 [K04547]
- 115834220: guanine nucleotide-binding protein G(I)/G(S)/G(O) subunit gamma-13 [K04547]
- GNGT1 (100592009): guanine nucleotide-binding protein G(T) subunit gamma-T1 [K04548]
- GNGT2 (115833576): guanine nucleotide-binding protein G(I)/G(S)/G(O) subunit gamma-T2 [K04549]
- GRM1 (100592587): metabotropic glutamate receptor 1 isoform X1 [K04603]
- GRM5 (100595085): metabotropic glutamate receptor 5 isoform X2 [K04604]
- GRM2 (100599760): metabotropic glutamate receptor 2 isoform X1 [K04605]
- GRM3 (100594386): metabotropic glutamate receptor 3 isoform X1 [K04606]
- GRM4 (100589155): metabotropic glutamate receptor 4 isoform X1 [K04607]
- GRM6 (100604632): metabotropic glutamate receptor 6 [K04608]
- GRM7 (100589726): metabotropic glutamate receptor 7 isoform X1 [K04609]
- GRM8 (100583361): metabotropic glutamate receptor 8 isoform X1 [K04610]
- GABBR2 (100591607): gamma-aminobutyric acid type B receptor subunit 2 [K04615]
- GABBR1 (100594743): gamma-aminobutyric acid type B receptor subunit 1 isoform X1 [K04615]
- GNAI3 (100583621): guanine nucleotide-binding protein G(i) subunit alpha [K04630]
- GNAI2 (100588993): guanine nucleotide-binding protein G(i) subunit alpha-2 isoform X1 [K04630]
- GNAI1 (100604896): guanine nucleotide-binding protein G(i) subunit alpha-1 isoform X2 [K04630]
- GNAS (101176289): guanine nucleotide-binding protein G(s) subunit alpha isoform X7 [K04632]
- 115830355: neuroendocrine secretory protein 55 [K04632]
- GNAL (100597944): guanine nucleotide-binding protein G(olf) subunit alpha isoform X1 [K04633]
- GNAQ (100594473): guanine nucleotide-binding protein G(q) subunit alpha [K04634]
- GNA11 (100584446): guanine nucleotide-binding protein subunit alpha-11 [K04635]
- CHRNA3 (100581530): neuronal acetylcholine receptor subunit alpha-3 [K04805]
- CHRNA4 (100588141): neuronal acetylcholine receptor subunit alpha-4 isoform X1 [K04806]
- CHRNA6 (100591999): nicotinic acetylcholine receptor alpha-6 [K04808]
- CHRNA7 (100588609): neuronal acetylcholine receptor subunit alpha-7 isoform X1 [K04809]
- CHRNB2 (100604733): neuronal acetylcholine receptor subunit beta-2 isoform X1 [K04813]
- CHRNB4 (100595897): neuronal acetylcholine receptor subunit beta-4 isoform X1 [K04815]
- HTR3B (100598833): 5-hydroxytryptamine receptor 3 [K04819]
- HTR3A (100599162): 5-hydroxytryptamine receptor 3 [K04819]
- 100604165: 5-hydroxytryptamine receptor 3 [K04819]
- HTR3E (100604502): 5-hydroxytryptamine receptor 3 [K04819]
- SLC6A1 (100580505): sodium- and chloride-dependent GABA transporter 1 [K05034]
- SLC6A2 (100598446): sodium-dependent noradrenaline transporter isoform X2 [K05035]
- SLC6A3 (100596846): sodium-dependent dopamine transporter [K05036]
- SLC6A4 (100596376): sodium-dependent serotonin transporter [K05037]
- SLC6A5 (100585180): sodium- and chloride-dependent glycine transporter 2 isoform X1 [K05038]
- SLC6A9 (100598873): sodium- and chloride-dependent glycine transporter 1 isoform X1 [K05038]
- SLC6A11 (100580163): sodium- and chloride-dependent GABA transporter 3 [K05044]
- SLC6A12 (100579422): sodium- and chloride-dependent betaine transporter [K05045]
- SLC6A13 (100579761): sodium- and chloride-dependent GABA transporter 2 [K05046]
- GABRA5 (100585179): gamma-aminobutyric acid receptor subunit alpha [K05175]
- GABRA6 (100585387): gamma-aminobutyric acid receptor subunit alpha [K05175]
- GABRA1 (100586058): gamma-aminobutyric acid receptor subunit alpha [K05175]
- GABRA2 (100590918): gamma-aminobutyric acid receptor subunit alpha [K05175]
- GABRA4 (100592841): gamma-aminobutyric acid receptor subunit alpha [K05175]
- GABRA3 (100592909): gamma-aminobutyric acid receptor subunit alpha [K05175]
- GABRB2 (100583951): gamma-aminobutyric acid receptor subunit beta [K05181]
- GABRB3 (100587224): gamma-aminobutyric acid receptor subunit beta [K05181]
- GABRB1 (100592273): gamma-aminobutyric acid receptor subunit beta [K05181]
- GABRD (100585340): gamma-aminobutyric acid receptor subunit delta [K05184]
- GABRE (100591227): gamma-aminobutyric acid receptor subunit epsilon [K05185]
- GABRG2 (100587063): gamma-aminobutyric acid receptor subunit gamma [K05186]
- GABRG1 (100590582): gamma-aminobutyric acid receptor subunit gamma [K05186]
- GABRG3 (100596679): gamma-aminobutyric acid receptor subunit gamma [K05186]
- GABRP (100602999): gamma-aminobutyric acid receptor subunit pi [K05189]
- GABRR1 (100590143): gamma-aminobutyric acid receptor subunit rho [K05190]
- 100591160: gamma-aminobutyric acid receptor subunit rho [K05190]
- GABRR3 (100605532): gamma-aminobutyric acid receptor subunit rho [K05190]
- GABRQ (100593800): gamma-aminobutyric acid receptor subunit theta [K05192]
- GLRA1 (100583008): glycine receptor alpha-1 [K05193]
- GLRA3 (100592944): glycine receptor alpha-3 [K05195]
- GLRB (100586448): glycine receptor beta [K05196]
- GRIA1 (100604936): glutamate receptor 1 isoform X1 [K05197]
- GRIA2 (100587219): glutamate receptor 2 isoform X4 [K05198]
- GRIA3 (100596839): glutamate receptor 3 isoform X1 [K05199]
- GRIA4 (100590437): glutamate receptor 4 isoform X3 [K05200]
- GRIK1 (100596174): glutamate receptor ionotropic, kainate 1 isoform X1 [K05201]
- GRIK2 (100580676): glutamate receptor ionotropic, kainate 2 isoform X1 [K05202]
- GRIK3 (100594863): glutamate receptor ionotropic, kainate 3 [K05203]
- GRIK4 (100603223): glutamate receptor ionotropic, kainate 4 isoform X1 [K05204]
- GRIK5 (100581178): glutamate receptor ionotropic, kainate 5 isoform X1 [K05205]
- GRIN1 (100607572): glutamate receptor ionotropic, NMDA 1 isoform X1 [K05208]
- GRIN2A (100584731): glutamate receptor ionotropic, NMDA 2A isoform X1 [K05209]
- GRIN2B (100594244): glutamate receptor ionotropic, NMDA 2B [K05210]
- 100607001: glutamate receptor ionotropic, NMDA 2C [K05211]
- 115838268: glutamate receptor ionotropic, NMDA 2C [K05211]
- GRIN2D (100589972): glutamate receptor ionotropic, NMDA 2D [K05212]
- GRIN3A (100607215): glutamate receptor ionotropic, NMDA 3A [K05213]
- GRIN3B (100600108): glutamate receptor ionotropic, NMDA 3B [K05214]
- P2RX1 (100595361): P2X purinoceptor 1 [K05215]
- P2RX2 (100586671): P2X purinoceptor 2 [K05216]
- P2RX3 (100579316): P2X purinoceptor 3 [K05217]
- P2RX4 (100589361): P2X purinoceptor 4 [K05218]
- P2RX5 (100594071): P2X purinoceptor 5 [K05219]
- P2RX6 (100588488): P2X purinoceptor 6 [K05221]
- POMC (100594270): proopiomelanocortin [K05228]
- AGRP (100584369): agouti related protein [K05231]
- TAC1 (100580855): tachykinin 1 [K05239]
- TAC3 (100603903): tachykinin 3 [K05240]
- TAC4 (100590256): tachykinin 4 [K05241]
- SLC1A1 (100603236): excitatory amino acid transporter 3 [K05612]
- SLC1A2 (100590219): excitatory amino acid transporter 2 isoform X1 [K05613]
- SLC1A3 (100587553): excitatory amino acid transporter 1 [K05614]
- SLC1A6 (100588994): excitatory amino acid transporter 4 [K05617]
- SLC1A7 (100595967): excitatory amino acid transporter 5 isoform X2 [K05618]
- DRD5 (100605841): D(1B) dopamine receptor [K05840]
- PLCB1 (100597115): 1-phosphatidylinositol 4,5-bisphosphate phosphodiesterase beta-1 isoform X1 [K05858; EC 3.1.4.11]
- PLCB4 (100600507): 1-phosphatidylinositol 4,5-bisphosphate phosphodiesterase beta-4 isoform X3 [K05858; EC 3.1.4.11]
- PLCB3 (100600865): 1-phosphatidylinositol 4,5-bisphosphate phosphodiesterase beta-3 [K05858; EC 3.1.4.11]
- PLCB2 (100606558): 1-phosphatidylinositol 4,5-bisphosphate phosphodiesterase beta-2 isoform X1 [K05858; EC 3.1.4.11]
- GNB3 (100596905): guanine nucleotide-binding protein G(I)/G(S)/G(T) subunit beta-3 [K07825]
- GNG2 (100579945): guanine nucleotide-binding protein G(I)/G(S)/G(O) subunit gamma-2 [K07826]
- ADCY1 (100595636): adenylate cyclase type 1 [K08041; EC 4.6.1.1]
- ADCY2 (100600367): adenylate cyclase type 2 [K08042; EC 4.6.1.1]
- ADCY3 (100586735): adenylate cyclase type 3 isoform X2 [K08043; EC 4.6.1.1]
- ADCY4 (100603282): adenylate cyclase type 4 isoform X1 [K08044; EC 4.6.1.1]
- ADCY5 (100580455): adenylate cyclase type 5 isoform X1 [K08045; EC 4.6.1.1]
- ADCY6 (100589304): adenylate cyclase type 6 [K08046; EC 4.6.1.1]
- ADCY7 (100587036): adenylate cyclase type 7 [K08047; EC 4.6.1.1]
- ADCY8 (100592592): adenylate cyclase type 8 isoform X1 [K08048; EC 4.6.1.1]
- ADCY9 (100599484): adenylate cyclase type 9 isoform X1 [K08049; EC 4.6.1.1]
- SLC18A2 (100586312): synaptic vesicular amine transporter [K08155]
- SLC18A1 (100592997): chromaffin granule amine transporter isoform X1 [K08155]
- P2RY11 (105737506): P2Y purinoceptor 11 [K08387]
- P2RY13 (100581866): P2Y purinoceptor 13 [K08388]
- SLC17A8 (100586734): vesicular glutamate transporter 3 isoform X1 [K12302]
- SLC17A6 (100587650): vesicular glutamate transporter 2 [K12302]
- SLC17A7 (100599485): vesicular glutamate transporter 1 [K12302]
- SLC17A9 (100586028): LOW QUALITY PROTEIN: solute carrier family 17 member 9 [K12303]
- SLC5A7 (100580889): high affinity choline transporter 1 isoform X1 [K14387]
- SLC18A3 (100585211): vesicular acetylcholine transporter [K14636]
- SLC32A1 (100590105): vesicular inhibitory amino acid transporter [K15015]
- PDYN (100593037): proenkephalin-B [K15840]
- PENK (100601319): proenkephalin-A isoform X1 [K18832]
- PRKCB (100590939): protein kinase C beta type isoform X2 [K19662; EC 2.7.11.13]
- PRKCG (100601464): protein kinase C gamma type [K19663; EC 2.7.11.13]
- OGFR (100597078): opioid growth factor receptor [K27951]
- OGFRL1 (100604684): opioid growth factor receptor-like protein 1 isoform X1 [K27951]
